Transport, extracellular in Bacillus subtilis subsp spizizenii ATCC 6633 (part 1 of 2)
Subsystem of AGORA2 Bacillus subtilis subsp spizizenii ATCC 6633, a genome-scale metabolic model of Bacillus subtilis subsp spizizenii ATCC 6633, version 2.01. It holds 218 reactions and 211 genes.

1. 1,2 diacylglycerol transport (extracellular to cytoplasm, n-C18:0) (12DGR180ti)
   1,2-Diacyl-sn-glycerol (dioctadecanoyl, n-C18:0) [extracellular space] => 1,2-Diacyl-sn-glycerol (dioctadecanoyl, n-C18:0) [cytosol]

2. 2-Oxobutanoate transport via proton symport, reversible (2OBUTt2r)
   2-Oxobutanoate [extracellular space] + H+ [extracellular space] <=> 2-Oxobutanoate [cytosol] + H+ [cytosol]

3. 3-Hydroxyphenylacetate transport in via proton symport reversible (33HPHACt2r)
   3-Hydroxyphenylacetate [extracellular space] + H+ [extracellular space] <=> 3-Hydroxyphenylacetate [cytosol] + H+ [cytosol]

4. (3,4-dihydroxyphenyl)acetate transport in via proton symport reversible (34DHPHAt2r)
   (3,4-dihydroxyphenyl)acetate [extracellular space] + H+ [extracellular space] <=> (3,4-dihydroxyphenyl)acetate [cytosol] + H+ [cytosol]

5. 5-aminosalicylic acid permease (5ASAp)
   5-Aminosalicylic Acid (Mesalamine) [extracellular space] <=> 5-Aminosalicylic Acid (Mesalamine) [cytosol]

6. Transport of 4-Aminobutyrate  via Proton Symport, Reversible (ABUTt2r)
   4-Aminobutanoate [extracellular space] + H+ [extracellular space] <=> 4-Aminobutanoate [cytosol] + H+ [cytosol]
   Genes: BSU6633_RS16655
   MetaNetX MNXR94994

7. N-Acetyl-5-Aminosalicylic Acid permease (AC5ASAp)
   N-Acetyl-5-Aminosalicylic Acid [cytosol] <=> N-Acetyl-5-Aminosalicylic Acid [extracellular space]

8. N-Acetyl-D-glucosamine transport via PEP:Pyr PTS (ACGApts), EC 2.7.1.69
   N-acetyl-D-glucosamine [extracellular space] + Phosphoenolpyruvate [cytosol] => N-acetyl-D-glucosamine 6-phosphate(2-) [cytosol] + Pyruvate [cytosol]
   Genes: BSU6633_RS08125 and BSU6633_RS08125 and BSU6633_RS01440 and BSU6633_RS18520
   MetaNetX MNXR81468

9. N-Acetylisoniazid permease (ACISNZDp)
   N-Acetylisoniazid [cytosol] <=> N-Acetylisoniazid [extracellular space]

10. R acetoin diffusion (ACTNdiff)
   (R)-Acetoin [extracellular space] <=> (R)-Acetoin [cytosol]

11. acetate transporter (ACtr)
   Acetate [extracellular space] <=> Acetate [cytosol]

12. Adenosine Transport Cnt3 (ADNCNT3tc)
   Adenosine [extracellular space] + H+ [extracellular space] <=> Adenosine [cytosol] + H+ [cytosol]
   MetaNetX MNXR491

13. 2-oxoglutarate reversible transport via symport (AKGt2r)
   2-Oxoglutarate [extracellular space] + H+ [extracellular space] <=> 2-Oxoglutarate [cytosol] + H+ [cytosol]
   Genes: BSU6633_RS08185 or (BSU6633_RS14160 or BSU6633_RS08995)
   MetaNetX MNXR599

14. L-alanyl-L-aspartate transport via ABC system (ALAASPabc)
   L-alanyl-L-aspartate [extracellular space] + ATP [cytosol] + H2O [cytosol] => ADP [cytosol] + L-alanyl-L-aspartate [cytosol] + H+ [cytosol] + phosphate [cytosol]
   Genes: (BSU6633_RS18995 or BSU6633_RS04665 or BSU6633_RS04615) or (BSU6633_RS04625 or BSU6633_RS04650) or (BSU6633_RS04620 or BSU6633_RS04670) or BSU6633_RS19015 or (BSU6633_RS05035 or BSU6633_RS04660 or BSU6633_RS04635)
   MetaNetX MNXR66728

15. L-alanyl-L-glutamine transport via ABC system (ALAGLNabc)
   L-alanyl-L-glutamine [extracellular space] + ATP [cytosol] + H2O [cytosol] => ADP [cytosol] + L-alanyl-L-glutamine [cytosol] + H+ [cytosol] + phosphate [cytosol]
   Genes: (BSU6633_RS04665 or BSU6633_RS04615 or BSU6633_RS18995) or (BSU6633_RS04650 or BSU6633_RS04625) or (BSU6633_RS04620 or BSU6633_RS04670) or BSU6633_RS19015 or (BSU6633_RS05035 or BSU6633_RS04660 or BSU6633_RS04635)
   MetaNetX MNXR66733

16. L-alanyl-L-glutamate transport via ABC system (ALAGLUabc)
   L-alanyl-L-glutamate [extracellular space] + ATP [cytosol] + H2O [cytosol] => ADP [cytosol] + L-alanyl-L-glutamate [cytosol] + H+ [cytosol] + phosphate [cytosol]
   Genes: (BSU6633_RS18995 or BSU6633_RS04665 or BSU6633_RS04615) or (BSU6633_RS04625 or BSU6633_RS04650) or (BSU6633_RS04670 or BSU6633_RS04620) or BSU6633_RS19015 or (BSU6633_RS05035 or BSU6633_RS04635 or BSU6633_RS04660)
   MetaNetX MNXR27782

17. L-alanylglycine transport via ABC system (ALAGLYabc)
   L-alanylglycine [extracellular space] + ATP [cytosol] + H2O [cytosol] => ADP [cytosol] + L-alanylglycine [cytosol] + H+ [cytosol] + phosphate [cytosol]
   Genes: (BSU6633_RS18995 or BSU6633_RS04665 or BSU6633_RS04615) or (BSU6633_RS04625 or BSU6633_RS04650) or (BSU6633_RS04620 or BSU6633_RS04670) or BSU6633_RS19015 or (BSU6633_RS04660 or BSU6633_RS04635 or BSU6633_RS05035)
   MetaNetX MNXR66734

18. L-alanyl-L-histidine transport via ABC system (ALAHISabc)
   L-alanyl-L-histidine [extracellular space] + ATP [cytosol] + H2O [cytosol] => ADP [cytosol] + L-alanyl-L-histidine [cytosol] + H+ [cytosol] + phosphate [cytosol]
   Genes: (BSU6633_RS18995 or BSU6633_RS04665 or BSU6633_RS04615) or (BSU6633_RS04650 or BSU6633_RS04625) or (BSU6633_RS04620 or BSU6633_RS04670) or BSU6633_RS19015 or (BSU6633_RS04660 or BSU6633_RS04635 or BSU6633_RS05035)
   MetaNetX MNXR66735

19. L-alanyl-L-leucine transport via ABC system (ALALEUabc)
   L-alanyl-L-leucine [extracellular space] + ATP [cytosol] + H2O [cytosol] => ADP [cytosol] + L-alanyl-L-leucine [cytosol] + H+ [cytosol] + phosphate [cytosol]
   Genes: (BSU6633_RS04665 or BSU6633_RS04615 or BSU6633_RS18995) or (BSU6633_RS04650 or BSU6633_RS04625) or (BSU6633_RS04670 or BSU6633_RS04620) or BSU6633_RS19015 or (BSU6633_RS04660 or BSU6633_RS04635 or BSU6633_RS05035)
   MetaNetX MNXR66736

20. Transport of Alanine via Pat4 (ALAPAT4te)
   L-alanine [extracellular space] <=> L-alanine [cytosol]
   Genes: 703612.3.934.peg or 703612.3.3485.peg or 703612.3.3762.peg

21. L-alanyl-L-threonine transport via ABC system (ALATHRabc)
   L-alanyl-L-threonine [extracellular space] + ATP [cytosol] + H2O [cytosol] => ADP [cytosol] + L-alanyl-L-threonine [cytosol] + H+ [cytosol] + phosphate [cytosol]
   Genes: (BSU6633_RS18995 or BSU6633_RS04665 or BSU6633_RS04615) or (BSU6633_RS04625 or BSU6633_RS04650) or (BSU6633_RS04670 or BSU6633_RS04620) or BSU6633_RS19015 or (BSU6633_RS04635 or BSU6633_RS04660 or BSU6633_RS05035)
   MetaNetX MNXR79909

22. Alanine-Sodium Symporter (ALAt4)
   L-alanine [extracellular space] + Sodium [extracellular space] => L-alanine [cytosol] + Sodium [cytosol]
   Genes: BSU6633_RS09015 or BSU6633_RS20915
   MetaNetX MNXR95692

23. Allatoin transport in via proton symport (ALLTNt2r)
   Allantoin [extracellular space] + H+ [extracellular space] <=> Allantoin [cytosol] + H+ [cytosol]
   Genes: BSU6633_RS10920
   MetaNetX MNXR81660

24. arbutin transport via PEP:Pyr PTS (ARBTpts)
   Arbutin [extracellular space] + Phosphoenolpyruvate [cytosol] => Arbutin 6-phosphate [cytosol] + Pyruvate [cytosol]
   Genes: BSU6633_RS18520 and (BSU6633_RS17445 or BSU6633_RS17860 or BSU6633_RS18010) and (BSU6633_RS17860 or BSU6633_RS18010 or BSU6633_RS17445) and (BSU6633_RS17445 or BSU6633_RS18010 or BSU6633_RS17860) and BSU6633_RS01440
   MetaNetX MNXR27756

25. L-arabinose transport via ABC system (ARBabc), EC 3.6.3.17
   L-arabinose [extracellular space] + ATP [cytosol] + H2O [cytosol] => ADP [cytosol] + L-arabinose [cytosol] + H+ [cytosol] + phosphate [cytosol]
   Genes: (BSU6633_RS07455 and BSU6633_RS07465 and BSU6633_RS07460) or (BSU6633_RS18145 or BSU6633_RS08615) or (BSU6633_RS09500 and BSU6633_RS09505 and unknown gene)
   MetaNetX MNXR774

26. L-arabinose transport via proton symport (ARBt2r)
   L-arabinose [extracellular space] + H+ [extracellular space] <=> L-arabinose [cytosol] + H+ [cytosol]
   Genes: BSU6633_RS15185
   MetaNetX MNXR775

27. L-arginine transport via ABC system (ARGabc), EC 3.6.3.21
   L-arginine [extracellular space] + ATP [cytosol] + H2O [cytosol] => ADP [cytosol] + L-arginine [cytosol] + H+ [cytosol] + phosphate [cytosol]
   Genes: 703612.3.4013_28.peg or 703612.3.4014.peg
   MetaNetX MNXR785

28. Y+Lat2 Utilized Transport (r1667)
   L-arginine [extracellular space] + Ornithine [cytosol] <=> L-arginine [cytosol] + Ornithine [extracellular space]
   Genes: 703612.3.1733.peg
   MetaNetX MNXR30738

29. L arginine transport in via proton symport (ARGt2)
   L-arginine [extracellular space] + H+ [extracellular space] => L-arginine [cytosol] + H+ [cytosol]
   Genes: BSU6633_RS17350 or BSU6633_RS10265
   MetaNetX MNXR786

30. arsenobetaine transport in via ABC system (ARSENBabc)
   Arsenobetaine [extracellular space] + ATP [cytosol] + H2O [cytosol] => ADP [cytosol] + Arsenobetaine [cytosol] + H+ [cytosol] + phosphate [cytosol]
   Genes: BSU6633_RS04225 and unknown gene and BSU6633_RS04220
   MetaNetX MNXR79898

31. arsenobetaine transport in via proton symport (ARSENBt2)
   Arsenobetaine [extracellular space] + H+ [extracellular space] <=> Arsenobetaine [cytosol] + H+ [cytosol]
   Genes: BSU6633_RS07355
   MetaNetX MNXR79899

32. arsenite transport via diffusion (ASO3t)
   arsenite [extracellular space] <=> arsenite [cytosol]
   Genes: BSU6633_RS03120
   MetaNetX MNXR854

33. Arsenate transport via permease (ASO4t)
   arsenate [extracellular space] <=> arsenate [cytosol]
   Genes: BSU6633_RS03120
   MetaNetX MNXR66725

34. Aspartate transport via proton symport (2 H) irreversible (ASPt2_2i)
   L-aspartate [extracellular space] + 2 H+ [extracellular space] => L-aspartate [cytosol] + 2 H+ [cytosol]
   Genes: BSU6633_RS03450

35. L-aspartate reversible transport via proton symport (ASPt2r)
   L-aspartate [extracellular space] + H+ [extracellular space] <=> L-aspartate [cytosol] + H+ [cytosol]
   Genes: (unknown gene and BSU6633_RS06475) or BSU6633_RS05225
   MetaNetX MNXR873

36. Transport of (R)-3-hydroxybutanoate [extraorganism-cytosol](passive) (BHBtp)
   (R)-3-hydroxybutyrate [extracellular space] <=> (R)-3-hydroxybutyrate [cytosol]
   Genes: BSU6633_RS18065
   MetaNetX MNXR29431

37. R R butanediol transport inout via diffusion reversible (BTDt1_RR)
   R R 2 3 Butanediol [cytosol] <=> R R 2 3 Butanediol [extracellular space]

38. Biotin transport via ABC system (BTNabc)
   ATP [cytosol] + Biotin [extracellular space] + H2O [cytosol] => ADP [cytosol] + Biotin [cytosol] + H+ [cytosol] + phosphate [cytosol]
   Genes: 703612.3.1285_16.peg or 703612.3.3013_16.peg
   MetaNetX MNXR27598

39. butanesulfonate transport via ABC system (BUTSO3abc)
   ATP [cytosol] + butanesulfonate [extracellular space] + H2O [cytosol] => ADP [cytosol] + butanesulfonate [cytosol] + H+ [cytosol] + phosphate [cytosol]
   Genes: BSU6633_RS05880 and BSU6633_RS05890 and BSU6633_RS05885
   MetaNetX MNXR55116

40. Benzamide transport via proton symport (BZAMt2r)
   Benzamide [extracellular space] + H+ [extracellular space] <=> Benzamide [cytosol] + H+ [cytosol]

41. beta-glucuronidase reaction product export Benzoate (BZte)
   benzoate [cytosol] => benzoate [extracellular space]

42. Calcium transport via proton antiport, irreversible (CAt4i)
   calcium(2+) [extracellular space] + H+ [cytosol] => calcium(2+) [cytosol] + H+ [extracellular space]
   Genes: BSU6633_RS08020
   MetaNetX MNXR1036

43. Cob(II)alamin transport via ABC system (CBL2abc)
   ATP [cytosol] + Cob(II)alamin [extracellular space] + H2O [cytosol] => ADP [cytosol] + Cob(II)alamin [cytosol] + H+ [cytosol] + phosphate [cytosol]
   Genes: BSU6633_RS11285 and BSU6633_RS11275 and BSU6633_RS11280
   MetaNetX MNXR79901

44. cadmium transport out via ABC system (CD2abc1), EC 3.6.3.3, 3.6.3.46
   ATP [cytosol] + Cadmium [cytosol] + H2O [cytosol] => ADP [cytosol] + Cadmium [extracellular space] + H+ [cytosol] + phosphate [cytosol]
   Genes: BSU6633_RS15085 or BSU6633_RS18560 or BSU6633_RS15090
   MetaNetX MNXR19981

45. cellobiose transport via PEPPyr PTS (CELBpts)
   cellobiose [extracellular space] + Phosphoenolpyruvate [cytosol] => 6-Phospho-beta-D-glucosyl-(1,4)-D-glucose [cytosol] + Pyruvate [cytosol]
   Genes: ((BSU6633_RS00070 or BSU6633_RS18270) and (BSU6633_RS18265 or BSU6633_RS00075 or BSU6633_RS09920)) or (BSU6633_RS18260 or BSU6633_RS00065)
   MetaNetX MNXR66727

46. L-cysteinylglycine transport via ABC system (CGLYabc)
   ATP [cytosol] + L-cysteinylglycine [extracellular space] + H2O [cytosol] => ADP [cytosol] + L-cysteinylglycine [cytosol] + H+ [cytosol] + phosphate [cytosol]
   Genes: (BSU6633_RS18995 or BSU6633_RS04615 or BSU6633_RS04665) or (BSU6633_RS04650 or BSU6633_RS04625) or (BSU6633_RS04620 or BSU6633_RS04670) or BSU6633_RS19015 or (BSU6633_RS05035 or BSU6633_RS04635 or BSU6633_RS04660)
   MetaNetX MNXR1130

47. choline transport via ABC system (CHLabc)
   ATP [cytosol] + Choline [extracellular space] + H2O [cytosol] => ADP [cytosol] + Choline [cytosol] + H+ [cytosol] + phosphate [cytosol]
   Genes: (BSU6633_RS15125 and (BSU6633_RS15120 or BSU6633_RS14925) and (BSU6633_RS15115 or BSU6633_RS14930) and (BSU6633_RS14935 or BSU6633_RS15110)) or BSU6633_RS14920
   MetaNetX MNXR1145

48. Choline ABC transport (CHOLabc)
   ATP [cytosol] + Choline sulfate [extracellular space] + H2O [cytosol] => ADP [cytosol] + Choline sulfate [cytosol] + H+ [cytosol] + phosphate [cytosol]
   Genes: (BSU6633_RS15125 and (BSU6633_RS15120 or BSU6633_RS14925) and (BSU6633_RS15115 or BSU6633_RS14930) and (BSU6633_RS15110 or BSU6633_RS14935)) or BSU6633_RS14920
   MetaNetX MNXR1157

49. citrate transport in via proton symport (CITt2)
   Citrate [extracellular space] + H+ [extracellular space] => Citrate [cytosol] + H+ [cytosol]

50. CO2 Transporter via Diffusion (CO2t)
   CO2 [extracellular space] <=> CO2 [cytosol]
   MetaNetX MNXR96810

51. cobalt transport in/out via permease (no H+) (COBALTt5)
   Co2+ [cytosol] <=> Co2+ [extracellular space]
   Genes: BSU6633_RS00730 or BSU6633_RS07985
   MetaNetX MNXR82021

52. L-carnitine transport via ABC system (CRNabc)
   ATP [cytosol] + L-Carnitine [extracellular space] + H2O [cytosol] => ADP [cytosol] + L-Carnitine [cytosol] + H+ [cytosol] + phosphate [cytosol]
   Genes: BSU6633_RS15125 and (BSU6633_RS14935 or BSU6633_RS15110) and (BSU6633_RS14925 or BSU6633_RS15120) and (BSU6633_RS15115 or BSU6633_RS14930)
   MetaNetX MNXR93923

53. chromate transport out via proton antiport (CRO4t3)
   chromate [cytosol] + H+ [extracellular space] <=> chromate [extracellular space] + H+ [cytosol]
   Genes: BSU6633_RS11120 or BSU6633_RS11125
   MetaNetX MNXR79905

54. cytosine transport in via proton symport (CSNt2)
   cytosine [extracellular space] + H+ [extracellular space] => cytosine [cytosol] + H+ [cytosol]
   Genes: unknown gene and BSU6633_RS18205

55. Crotono-betaine ABC transport (CTBTabc)
   ATP [cytosol] + crotonobetaine [extracellular space] + H2O [cytosol] => ADP [cytosol] + crotonobetaine [cytosol] + H+ [cytosol] + phosphate [cytosol]
   Genes: BSU6633_RS04220 and BSU6633_RS04225 and unknown gene
   MetaNetX MNXR1315

56. D-Alanine Transport via Proton Symport (DALAt2r)
   D-alanine [extracellular space] + H+ [extracellular space] <=> D-alanine [cytosol] + H+ [cytosol]
   Genes: (BSU6633_RS01515 or BSU6633_RS15205 or BSU6633_RS02910) or (unknown gene and (BSU6633_RS15205 or BSU6633_RS01515 or BSU6633_RS02910))
   MetaNetX MNXR97135

57. 2-dehydro-3-deoxy-D-gluconate transport via proton symport, reversible (DDGLCNt2r)
   2-Dehydro-3-deoxy-D-gluconate [extracellular space] + H+ [extracellular space] <=> 2-Dehydro-3-deoxy-D-gluconate [cytosol] + H+ [cytosol]
   Genes: BSU6633_RS19505
   MetaNetX MNXR1483

58. Dextrin uptake via ABC transporter (DEXTRINabc)
   ATP [cytosol] + Dextrin [extracellular space] + H2O [cytosol] => ADP [cytosol] + Dextrin [cytosol] + H+ [cytosol] + phosphate [cytosol]

59. Gemcitabine (2,2-difluorodeoxycytidine) Purine nucleoside ABC transporter (DFDCYTDabc)
   ATP [cytosol] + Gemcitabine [extracellular space] + H2O [cytosol] => ADP [cytosol] + Gemcitabine [cytosol] + H+ [cytosol] + phosphate [cytosol]

60. 2,2-Difluorodeoxyuridine export (DFDURIte)
   2,2-Difluorodeoxyuridine [cytosol] => 2,2-Difluorodeoxyuridine [extracellular space]

61. Deoxyribose transport via ABC system (DRIBabc)
   ATP [cytosol] + 2-deoxy-D-ribose [extracellular space] + H2O [cytosol] => ADP [cytosol] + 2-deoxy-D-ribose [cytosol] + H+ [cytosol] + phosphate [cytosol]
   Genes: BSU6633_RS16155 and BSU6633_RS16160 and BSU6633_RS16150 and BSU6633_RS16165
   MetaNetX MNXR53371

62. d_Serine transport via proton symport (DSERt2r)
   H+ [extracellular space] + D-serine [extracellular space] <=> H+ [cytosol] + D-serine [cytosol]
   Genes: BSU6633_RS15205 or BSU6633_RS02910 or BSU6633_RS01515
   MetaNetX MNXR1803

63. ethanesulfonate transport via ABC system (ETHSO3abc)
   ATP [cytosol] + ethanesulfonate [extracellular space] + H2O [cytosol] => ADP [cytosol] + ethanesulfonate [cytosol] + H+ [cytosol] + phosphate [cytosol]
   Genes: BSU6633_RS05880 and BSU6633_RS05890 and BSU6633_RS05885
   MetaNetX MNXR68817

64. iron (II) transport via ABC system (FE2abc)
   ATP [cytosol] + Fe2+ [extracellular space] + H2O [cytosol] => ADP [cytosol] + Fe2+ [cytosol] + H+ [cytosol] + phosphate [cytosol]
   MetaNetX MNXR2211

65. iron (III) transport via ABC system (FE3abc), EC 3.6.3.30
   ATP [cytosol] + Fe3+ [extracellular space] + H2O [cytosol] => ADP [cytosol] + Fe3+ [cytosol] + H+ [cytosol] + phosphate [cytosol]
   MetaNetX MNXR2227

66. iron III transport (FE3t4)
   Fe3+ [extracellular space] => Fe3+ [cytosol]
   Genes: BSU6633_RS10005 and BSU6633_RS10000
   MetaNetX MNXR2228

67. Ferrichrome transport via ABC module (FECRMabc)
   ATP [cytosol] + Ferrichrome [extracellular space] + H2O [cytosol] => ADP [cytosol] + Ferrichrome [cytosol] + H+ [cytosol] + phosphate [cytosol]
   Genes: unknown genes and BSU6633_RS11355 and unknown gene) or (BSU6633_RS08215 and BSU6633_RS08210) or (BSU6633_RS08205 or BSU6633_RS05170)
   MetaNetX MNXR2233

68. iron (III) dicitrate transport via ABC system (FEDCabc)
   ATP [cytosol] + 2 Citrate [extracellular space] + Fe3+ [extracellular space] + H2O [cytosol] => ADP [cytosol] + 2 Citrate [cytosol] + Fe3+ [cytosol] + H+ [cytosol] + phosphate [cytosol]
   Genes: BSU6633_RS11160
   MetaNetX MNXR2236

69. Folate Transport by ABCa11 (FOLABCCte)
   ATP [cytosol] + Folate [cytosol] + H2O [cytosol] => ADP [cytosol] + Folate [extracellular space] + H+ [cytosol] + phosphate [cytosol]
   Genes: 703612.3.3704_27.peg or 703612.3.3705_27.peg or 703612.3.3706_26.peg

70. formate transport in via proton symport (FORt2r)
   Formate [extracellular space] + H+ [extracellular space] <=> Formate [cytosol] + H+ [cytosol]
   Genes: BSU6633_RS01575
   MetaNetX MNXR2278

71. D-fructose transport via PEP:Pyr PTS (FRUpts)
   D-Fructose [extracellular space] + Phosphoenolpyruvate [cytosol] => D-Fructose 1-phosphate [cytosol] + Pyruvate [cytosol]
   Genes: BSU6633_RS01440 and (BSU6633_RS18280 or BSU6633_RS01490) and (BSU6633_RS01495 or BSU6633_RS18280) and BSU6633_RS18520 and (BSU6633_RS01485 or BSU6633_RS18280)
   MetaNetX MNXR82881

72. galactarate transport in via proton symport (GALACt)
   D-Galactarate [extracellular space] + H+ [extracellular space] <=> D-Galactarate [cytosol] + H+ [cytosol]
   Genes: BSU6633_RS06410
   MetaNetX MNXR2505

73. Galactitol transport via PEP:Pyr PTS (GALTpts)
   galactitol [extracellular space] + Phosphoenolpyruvate [cytosol] => Galactitol 1-phosphate [cytosol] + Pyruvate [cytosol]
   Genes: BSU6633_RS18520 and unknown genes and BSU6633_RS01440
   MetaNetX MNXR2532

74. galacturonate transport in via proton symport (GALURt2r)
   D-Galacturonate [cytosol] + H+ [cytosol] <=> D-Galacturonate [extracellular space] + H+ [extracellular space]
   Genes: BSU6633_RS13790
   MetaNetX MNXR93934

75. Galactose Transport (Uniport) (GALt1r)
   D-Galactose [extracellular space] <=> D-Galactose [cytosol]
   MetaNetX MNXR100025

76. D-Galactose Transport via Proton Symport (GALt2_2i)
   D-Galactose [extracellular space] + 2 H+ [extracellular space] => D-Galactose [cytosol] + 2 H+ [cytosol]
   Genes: BSU6633_RS15185

77. D-glucosamine transport via PEP:Pyr PTS (GAMpts)
   D-Glucosamine [extracellular space] + Phosphoenolpyruvate [cytosol] => D-Glucosamine 6-phosphate [cytosol] + Pyruvate [cytosol]
   Genes: BSU6633_RS01440 and BSU6633_RS18520
   MetaNetX MNXR2545

78. gbbtn[c] ABC transport (GBBTNabc)
   ATP [cytosol] + gamma-butyrobetaine [extracellular space] + H2O [cytosol] => ADP [cytosol] + gamma-butyrobetaine [cytosol] + H+ [cytosol] + phosphate [cytosol]
   Genes: unknown gene and BSU6633_RS04225 and BSU6633_RS04220
   MetaNetX MNXR93926

79. Glycoaldehydye reversible transport (GCALDt)
   glycolaldehyde [extracellular space] <=> glycolaldehyde [cytosol]
   MetaNetX MNXR2566

80. D-gluconate transport via proton symport, reversible (GLCNt2r)
   D-gluconate [extracellular space] + H+ [extracellular space] <=> D-gluconate [cytosol] + H+ [cytosol]
   Genes: BSU6633_RS17475
   MetaNetX MNXR2667

81. glucarate transport in via proton symport (GLCRt2)
   D-glucarate(2-) [extracellular space] + H+ [extracellular space] <=> D-glucarate(2-) [cytosol] + H+ [cytosol]
   Genes: BSU6633_RS06410
   MetaNetX MNXR2676

82. glucuronate transport in via proton symport (GLCURt2r)
   D-glucuronate [extracellular space] + H+ [extracellular space] <=> D-glucuronate [cytosol] + H+ [cytosol]
   Genes: BSU6633_RS13790
   MetaNetX MNXR2684

83. D-glucose transport via ABC system (GLCabc), EC 3.6.3.17
   ATP [cytosol] + D-glucose [extracellular space] + H2O [cytosol] => ADP [cytosol] + D-glucose [cytosol] + H+ [cytosol] + phosphate [cytosol]
   Genes: (BSU6633_RS07460 and BSU6633_RS07455 and BSU6633_RS07465) or (BSU6633_RS18145 or BSU6633_RS08615)
   MetaNetX MNXR93922

84. D-glucose transport via PEP:Pyr PTS (GLCpts)
   D-glucose [extracellular space] + Phosphoenolpyruvate [cytosol] => D-Glucose 6-phosphate [cytosol] + Pyruvate [cytosol]
   Genes: ((BSU6633_RS18530 or BSU6633_RS02325) and BSU6633_RS18530 and BSU6633_RS18530) or (BSU6633_RS18520 and BSU6633_RS18530 and BSU6633_RS18530 and BSU6633_RS01440 and (BSU6633_RS02325 or BSU6633_RS18530)) or (BSU6633_RS07880 and BSU6633_RS07880)
   MetaNetX MNXR93928

85. D-glucose transport in via proton symport (GLCt2)
   D-glucose [extracellular space] + H+ [extracellular space] => D-glucose [cytosol] + H+ [cytosol]
   Genes: BSU6633_RS05070
   MetaNetX MNXR93933

86. Transport of L-Glutamine  via Sodium Symport, Reversible (GLNt4)
   L-glutamine [extracellular space] + Sodium [extracellular space] => L-glutamine [cytosol] + Sodium [cytosol]
   Genes: BSU6633_RS06440
   MetaNetX MNXR100261

87. L-glutamate transport via proton symport, reversible (GLUt2r)
   L-glutamate [extracellular space] + H+ [extracellular space] <=> L-glutamate [cytosol] + H+ [cytosol]
   Genes: (BSU6633_RS06475 or BSU6633_RS03440) or BSU6633_RS05225
   MetaNetX MNXR31615

88. Glycyl-L-asparagine transport via ABC system (GLYASNabc)
   ATP [cytosol] + Glycyl-L-asparagine [extracellular space] + H2O [cytosol] => ADP [cytosol] + Glycyl-L-asparagine [cytosol] + H+ [cytosol] + phosphate [cytosol]
   Genes: (BSU6633_RS18995 or BSU6633_RS04665 or BSU6633_RS04615) or (BSU6633_RS04625 or BSU6633_RS04650) or (BSU6633_RS04620 or BSU6633_RS04670) or BSU6633_RS19015 or (BSU6633_RS04660 or BSU6633_RS04635 or BSU6633_RS05035)
   MetaNetX MNXR66738

89. Glycyl-L-aspartate transport via ABC system (GLYASPabc)
   ATP [cytosol] + Glycyl-L-aspartate [extracellular space] + H2O [cytosol] => ADP [cytosol] + Glycyl-L-aspartate [cytosol] + H+ [cytosol] + phosphate [cytosol]
   Genes: (BSU6633_RS18995 or BSU6633_RS04615 or BSU6633_RS04665) or (BSU6633_RS04650 or BSU6633_RS04625) or (BSU6633_RS04670 or BSU6633_RS04620) or BSU6633_RS19015 or (BSU6633_RS05035 or BSU6633_RS04660 or BSU6633_RS04635)
   MetaNetX MNXR66732

90. Glycine betaine transport via ABC system (GLYBabc)
   ATP [cytosol] + glycine betaine [extracellular space] + H2O [cytosol] => ADP [cytosol] + glycine betaine [cytosol] + H+ [cytosol] + phosphate [cytosol]
   Genes: (BSU6633_RS04220 and unknown gene and BSU6633_RS04225) or BSU6633_RS04225
   MetaNetX MNXR2744

91. Glycine betaine transport via proton symport, reversible (GLYBt2r)
   glycine betaine [extracellular space] + H+ [extracellular space] <=> glycine betaine [cytosol] + H+ [cytosol]
   Genes: BSU6633_RS07355
   MetaNetX MNXR2745

92. glycerol-3-phosphate transport in via proton symport irreversible (GLYC3Pti)
   Glycerol 3-phosphate [extracellular space] + H+ [extracellular space] => Glycerol 3-phosphate [cytosol] + H+ [cytosol]
   Genes: BSU6633_RS06565

93. Gly-Cys ABC transporter (GLYCYSabc)
   ATP [cytosol] + Gly-Cys [extracellular space] + H2O [cytosol] => ADP [cytosol] + Gly-Cys [cytosol] + H+ [cytosol] + phosphate [cytosol]
   Genes: (BSU6633_RS04615 or BSU6633_RS04665 or BSU6633_RS18995) or (BSU6633_RS04625 or BSU6633_RS04650) or (BSU6633_RS04670 or BSU6633_RS04620) or BSU6633_RS19015 or (BSU6633_RS05035 or BSU6633_RS04660 or BSU6633_RS04635)
   MetaNetX MNXR29608

94. Glycerol Transport via Channel (GLYCt)
   Glycerol [cytosol] <=> Glycerol [extracellular space]
   Genes: BSU6633_RS05670
   MetaNetX MNXR100343

95. Glycyl-L-glutamine transport via ABC system (GLYGLNabc)
   ATP [cytosol] + Glycyl-L-glutamine [extracellular space] + H2O [cytosol] => ADP [cytosol] + Glycyl-L-glutamine [cytosol] + H+ [cytosol] + phosphate [cytosol]
   Genes: (BSU6633_RS18995 or BSU6633_RS04665 or BSU6633_RS04615) or (BSU6633_RS04650 or BSU6633_RS04625) or (BSU6633_RS04620 or BSU6633_RS04670) or BSU6633_RS19015 or (BSU6633_RS05035 or BSU6633_RS04660 or BSU6633_RS04635)
   MetaNetX MNXR66739

96. Glycyl-L-glutamate transport via ABC system (GLYGLUabc)
   ATP [cytosol] + Glycyl-L-glutamate [extracellular space] + H2O [cytosol] => ADP [cytosol] + Glycyl-L-glutamate [cytosol] + H+ [cytosol] + phosphate [cytosol]
   Genes: (BSU6633_RS04665 or BSU6633_RS04615 or BSU6633_RS18995) or (BSU6633_RS04650 or BSU6633_RS04625) or (BSU6633_RS04670 or BSU6633_RS04620) or BSU6633_RS19015 or (BSU6633_RS04660 or BSU6633_RS04635 or BSU6633_RS05035)
   MetaNetX MNXR66729

97. Transport of Glycylleucine by the Apical Pept1 Amino Acid Transporters (GLYLEUPEPT1tc)
   Glycylleucine [extracellular space] + H+ [extracellular space] => Glycylleucine [cytosol] + H+ [cytosol]
   Genes: (BSU6633_RS04615 or BSU6633_RS04665 or BSU6633_RS18995) or (BSU6633_RS04625 or BSU6633_RS04650) or (BSU6633_RS04620 or BSU6633_RS04670) or BSU6633_RS19015 or (BSU6633_RS05035 or BSU6633_RS04660 or BSU6633_RS04635)
   MetaNetX MNXR100350

98. Glycyl-L-methionine transport via ABC system (GLYMETabc)
   ATP [cytosol] + Glycyl-L-methionine [extracellular space] + H2O [cytosol] => ADP [cytosol] + Glycyl-L-methionine [cytosol] + H+ [cytosol] + phosphate [cytosol]
   Genes: (BSU6633_RS18995 or BSU6633_RS04665 or BSU6633_RS04615) or (BSU6633_RS04625 or BSU6633_RS04650) or (BSU6633_RS04670 or BSU6633_RS04620) or BSU6633_RS19015 or (BSU6633_RS04635 or BSU6633_RS04660 or BSU6633_RS05035)
   MetaNetX MNXR66730

99. Glycyl-L-phenylalanine transport via ABC system (GLYPHEabc)
   ATP [cytosol] + Glycylphenylalanine [extracellular space] + H2O [cytosol] => ADP [cytosol] + Glycylphenylalanine [cytosol] + H+ [cytosol] + phosphate [cytosol]
   Genes: (BSU6633_RS04665 or BSU6633_RS04615 or BSU6633_RS18995) or (BSU6633_RS04650 or BSU6633_RS04625) or (BSU6633_RS04670 or BSU6633_RS04620) or BSU6633_RS19015 or (BSU6633_RS05035 or BSU6633_RS04660 or BSU6633_RS04635)
   MetaNetX MNXR29610

100. Glycyl-L-proline transport via ABC system (GLYPROabc)
   ATP [cytosol] + Glycylproline [extracellular space] + H2O [cytosol] => ADP [cytosol] + Glycylproline [cytosol] + H+ [cytosol] + phosphate [cytosol]
   Genes: (BSU6633_RS04665 or BSU6633_RS04615 or BSU6633_RS18995) or (BSU6633_RS04625 or BSU6633_RS04650) or (BSU6633_RS04620 or BSU6633_RS04670) or BSU6633_RS19015 or (BSU6633_RS05035 or BSU6633_RS04660 or BSU6633_RS04635)
   MetaNetX MNXR27780